Vesicle trafficking > multi-pathway trafficking regulation > vesicle tethering > TRAPP-II complex-specific components > plant-specific component TRIPP
Glycine max, MapMan bin assignment (MapMan store resource 533)

Identifier: 22.5.2.6.5
Parent bin: Vesicle trafficking > multi-pathway trafficking regulation > vesicle tethering > TRAPP-II complex-specific components

Genes assigned to this bin (3):
- LOC100812482 (uncharacterized LOC100812482)
- LOC100808045 (uncharacterized LOC100808045)
- LOC100796980 (uncharacterized LOC100796980)
